Organism: Hordeum vulgare
Source: MapMan bin assignment (PLAZA 5.0)

Genes assigned to this bin (1):
- Horvu_MOREX_3H01G407100

MapMan bin: Cellular respiration > oxidative phosphorylation > NADH dehydrogenase complex > module Q (electron output) > component NQO6/PSST
Identifier: 2.4.1.2.3
Parent bin: Cellular respiration > oxidative phosphorylation > NADH dehydrogenase complex > module Q (electron output)
